N-acetylmuramate degradation in Hymenobacter edaphi

Class: Amino-sugar metabolism. Proteins placed by automatic annotation (unreviewed entries).

Member: N-acetylmuramic acid 6-phosphate etherase (EC 4.2.1.126). Genes: murQ (DLM85_19630, A0A328BBN6)
  N-acetyl-D-muramate 6-phosphate + H2O = N-acetyl-D-glucosamine 6-phosphate + (R)-lactate [RHEA:26410]
